Prupe.1G223200 targets
Prunus persica, PlantRegMap

Method: promoter scan with the factor's binding motif, no further support

Genes with the motif in their promoter (454):
Prupe.1G006800, Prupe.1G010400, Prupe.1G012200, Prupe.1G018300, Prupe.1G021100, Prupe.1G030600, Prupe.1G032000, Prupe.1G032800, Prupe.1G034400, Prupe.1G035900, Prupe.1G055900, Prupe.1G071400, Prupe.1G075500, Prupe.1G075900, Prupe.1G077300, Prupe.1G083300, Prupe.1G102500, Prupe.1G102700, Prupe.1G106800, Prupe.1G107700, Prupe.1G115400, Prupe.1G142300, Prupe.1G146600, Prupe.1G150700, Prupe.1G153900,
Prupe.1G162700, Prupe.1G181800, Prupe.1G187700, Prupe.1G192900, Prupe.1G195500, Prupe.1G196400, Prupe.1G196500, Prupe.1G200200, Prupe.1G204100, Prupe.1G204700, Prupe.1G204800, Prupe.1G205700, Prupe.1G206800, Prupe.1G222300, Prupe.1G227700, Prupe.1G228100, Prupe.1G232000, Prupe.1G236100, Prupe.1G241000, Prupe.1G244200, Prupe.1G245400, Prupe.1G249300, Prupe.1G250900, Prupe.1G254300, Prupe.1G255400,
Prupe.1G260800, Prupe.1G268100, Prupe.1G268900, Prupe.1G277500, Prupe.1G278800, Prupe.1G285900, Prupe.1G294600, Prupe.1G294700, Prupe.1G299400, Prupe.1G301000, Prupe.1G303000, Prupe.1G319000, Prupe.1G332000, Prupe.1G336900, Prupe.1G346400, Prupe.1G369800, Prupe.1G372700, Prupe.1G393500, Prupe.1G399600, Prupe.1G405500, Prupe.1G411900, Prupe.1G418300, Prupe.1G452100, Prupe.1G457200, Prupe.1G470700,
Prupe.1G475400, Prupe.1G476000, Prupe.1G484900, Prupe.1G489000, Prupe.1G490200, Prupe.1G490300, Prupe.1G490700, Prupe.1G491800, Prupe.1G494400, Prupe.1G496900, Prupe.1G500700, Prupe.1G503300, Prupe.1G517700, Prupe.1G521900, Prupe.1G540800, Prupe.1G544500, Prupe.1G544800, Prupe.1G552600, Prupe.1G554600, Prupe.1G559700, Prupe.1G568200, Prupe.1G571500, Prupe.1G574400, Prupe.1G588100, Prupe.2G016500,
Prupe.2G029200, Prupe.2G030600, Prupe.2G045800, Prupe.2G051100, Prupe.2G053500, Prupe.2G053600, Prupe.2G062200, Prupe.2G062300, Prupe.2G066000, Prupe.2G066300, Prupe.2G068500, Prupe.2G072200, Prupe.2G078400, Prupe.2G088900, Prupe.2G089000, Prupe.2G089800, Prupe.2G090300, Prupe.2G097600, Prupe.2G099200, Prupe.2G101400, Prupe.2G103100, Prupe.2G106000, Prupe.2G108500, Prupe.2G119300, Prupe.2G121400,
Prupe.2G122700, Prupe.2G130400, Prupe.2G132900, Prupe.2G136900, Prupe.2G138100, Prupe.2G160600, Prupe.2G161800, Prupe.2G162300, Prupe.2G169400, Prupe.2G174700, Prupe.2G181200, Prupe.2G194300, Prupe.2G200900, Prupe.2G227600, Prupe.2G227800, Prupe.2G243400, Prupe.2G243500, Prupe.2G245300, Prupe.2G263100, Prupe.2G263200, Prupe.2G264200, Prupe.2G270200, Prupe.2G271200, Prupe.2G277700, Prupe.2G296400,
Prupe.2G298900, Prupe.2G299500, Prupe.2G300900, Prupe.2G303300, Prupe.2G305100, Prupe.2G307400, Prupe.2G313100, Prupe.2G315200, Prupe.2G315500, Prupe.2G317300, Prupe.2G324200, Prupe.2G326900, Prupe.3G011100, Prupe.3G012500, Prupe.3G013400, Prupe.3G035700, Prupe.3G042900, Prupe.3G044500, Prupe.3G051300, Prupe.3G076600, Prupe.3G076700, Prupe.3G080200, Prupe.3G081000, Prupe.3G081200, Prupe.3G093300,
Prupe.3G095300, Prupe.3G103100, Prupe.3G117800, Prupe.3G118600, Prupe.3G123400, Prupe.3G124700, Prupe.3G125900, Prupe.3G126300, Prupe.3G133000, Prupe.3G135400, Prupe.3G138700, Prupe.3G142400, Prupe.3G142600, Prupe.3G145600, Prupe.3G166100, Prupe.3G173300, Prupe.3G183500, Prupe.3G185800, Prupe.3G188400, Prupe.3G207500, Prupe.3G213000, Prupe.3G216500, Prupe.3G227500, Prupe.3G228500, Prupe.3G235600,
Prupe.3G235900, Prupe.3G250600, Prupe.3G254900, Prupe.3G257600, Prupe.3G263600, Prupe.3G263700, Prupe.3G274000, Prupe.3G288500, Prupe.3G306300, Prupe.3G309000, Prupe.3G311400, Prupe.4G005300, Prupe.4G007100, Prupe.4G053100, Prupe.4G067600, Prupe.4G075500, Prupe.4G077100, Prupe.4G086500, Prupe.4G088300, Prupe.4G098500, Prupe.4G120500, Prupe.4G121300, Prupe.4G121800, Prupe.4G121900, Prupe.4G125600,
Prupe.4G126500, Prupe.4G135500, Prupe.4G150100, Prupe.4G152400, Prupe.4G160300, Prupe.4G169600, Prupe.4G181800, Prupe.4G182000, Prupe.4G182200, Prupe.4G188600, Prupe.4G196800, Prupe.4G203000, Prupe.4G203200, Prupe.4G203800, Prupe.4G204100, Prupe.4G205600, Prupe.4G209000, Prupe.4G220800, Prupe.4G228600, Prupe.4G229100, Prupe.4G229200, Prupe.4G230400, Prupe.4G235000, Prupe.4G238400, Prupe.4G242300,
Prupe.4G245400, Prupe.4G255300, Prupe.4G263200, Prupe.4G265700, Prupe.4G265900, Prupe.4G274200, Prupe.4G286700, Prupe.5G000900, Prupe.5G011800, Prupe.5G017800, Prupe.5G019600, Prupe.5G021600, Prupe.5G024400, Prupe.5G041500, Prupe.5G044300, Prupe.5G062200, Prupe.5G065700, Prupe.5G074600, Prupe.5G092100, Prupe.5G092400, Prupe.5G114200, Prupe.5G116000, Prupe.5G131600, Prupe.5G132200, Prupe.5G137800,
Prupe.5G141100, Prupe.5G143400, Prupe.5G146800, Prupe.5G151400, Prupe.5G155800, Prupe.5G156700, Prupe.5G164100, Prupe.5G164500, Prupe.5G169200, Prupe.5G171100, Prupe.5G185300, Prupe.5G189000, Prupe.5G190000, Prupe.5G192800, Prupe.5G194000, Prupe.5G208600, Prupe.5G211400, Prupe.5G219900, Prupe.5G226200, Prupe.6G000700, Prupe.6G016000, Prupe.6G017200, Prupe.6G030200, Prupe.6G030400, Prupe.6G032500,
Prupe.6G038200, Prupe.6G044800, Prupe.6G055500, Prupe.6G068500, Prupe.6G075000, Prupe.6G076300, Prupe.6G078600, Prupe.6G087500, Prupe.6G088100, Prupe.6G091700, Prupe.6G098600, Prupe.6G099500, Prupe.6G105300, Prupe.6G117400, Prupe.6G131500, Prupe.6G133800, Prupe.6G138100, Prupe.6G145500, Prupe.6G159100, Prupe.6G174000, Prupe.6G175100, Prupe.6G175200, Prupe.6G189200, Prupe.6G198300, Prupe.6G201300,
Prupe.6G207900, Prupe.6G209700, Prupe.6G209800, Prupe.6G232800, Prupe.6G237900, Prupe.6G252700, Prupe.6G254600, Prupe.6G259400, Prupe.6G259700, Prupe.6G262500, Prupe.6G275600, Prupe.6G281400, Prupe.6G281500, Prupe.6G287400, Prupe.6G292300, Prupe.6G296200, Prupe.6G297000, Prupe.6G313500, Prupe.6G319200, Prupe.6G327100, Prupe.6G339100, Prupe.6G339200, Prupe.6G341200, Prupe.6G341400, Prupe.6G342300,
Prupe.6G347900, Prupe.6G348000, Prupe.6G350100, Prupe.6G351400, Prupe.7G009500, Prupe.7G010000, Prupe.7G010200, Prupe.7G012000, Prupe.7G013600, Prupe.7G025900, Prupe.7G028100, Prupe.7G029900, Prupe.7G031900, Prupe.7G036000, Prupe.7G043800, Prupe.7G044600, Prupe.7G063200, Prupe.7G063400, Prupe.7G063800, Prupe.7G085000, Prupe.7G085200, Prupe.7G086000, Prupe.7G092500, Prupe.7G104600, Prupe.7G108300,
Prupe.7G113700, Prupe.7G120100, Prupe.7G129900, Prupe.7G134200, Prupe.7G135700, Prupe.7G136300, Prupe.7G141500, Prupe.7G149300, Prupe.7G151700, Prupe.7G164200, Prupe.7G165500, Prupe.7G165600, Prupe.7G166000, Prupe.7G175200, Prupe.7G177100, Prupe.7G181500, Prupe.7G185700, Prupe.7G186300, Prupe.7G186500, Prupe.7G187800, Prupe.7G192200, Prupe.7G199900, Prupe.7G204000, Prupe.7G224300, Prupe.7G224500,
Prupe.7G237200, Prupe.7G238700, Prupe.7G245700, Prupe.7G246300, Prupe.7G252600, Prupe.7G255700, Prupe.8G003100, Prupe.8G014300, Prupe.8G016200, Prupe.8G019400, Prupe.8G025300, Prupe.8G027400, Prupe.8G029200, Prupe.8G030900, Prupe.8G033500, Prupe.8G037700, Prupe.8G053600, Prupe.8G066000, Prupe.8G066600, Prupe.8G069200, Prupe.8G074500, Prupe.8G076200, Prupe.8G089100, Prupe.8G091900, Prupe.8G100100,
Prupe.8G107200, Prupe.8G107700, Prupe.8G121600, Prupe.8G132300, Prupe.8G133400, Prupe.8G138800, Prupe.8G140500, Prupe.8G145800, Prupe.8G147900, Prupe.8G148400, Prupe.8G163700, Prupe.8G169600, Prupe.8G185000, Prupe.8G185600, Prupe.8G189100, Prupe.8G195300, Prupe.8G195600, Prupe.8G195700, Prupe.8G201800, Prupe.8G202400, Prupe.8G217400, Prupe.8G219000, Prupe.8G225100, Prupe.8G237200, Prupe.8G245000,
Prupe.8G250300, Prupe.8G251100, Prupe.8G259600, Prupe.8G260900
